Carbohydrate-active enzymes of one genome, by CAZy family (locus or protein name [GenBank protein]).
Glycoside Hydrolases (GH) in 10 proteins; GlycosylTransferases (GT) in 38 proteins; Carbohydrate Esterases (CE) in 1 proteins; Carbohydrate-Binding Modules (CBM) in 2 proteins

GH13
  DSVG11_0575 [SPD34693.1]
  DSVG11_0010 [SPD34140.1]
GH23
  DSVG11_1655 [SPD35752.1]
  DSVG11_1012 [SPD35117.1]
GH23+CBM50+CBM50+CBM50
  DSVG11_0766 [SPD34874.1]
GH57
  DSVG11_0666 [SPD34781.1]
GH102
  DSVG11_0509 [SPD34632.1]
GH103
  DSVG11_0242 [SPD34368.1]
GH108
  DSVG11_2722 [SPD36756.1]
GH133
  DSVG11_0664 [SPD34779.1]
GT1
  DSVG11_2983 [SPD37011.1]
GT2
  DSVG11_2150 [SPD36242.1]
  DSVG11_1560 [SPD35657.1]
  DSVG11_1551 [SPD35648.1]
  DSVG11_2615 [SPD36650.1]
  DSVG11_1146 [SPD35250.1]
  DSVG11_2466 [SPD36508.1]
  DSVG11_1398 [SPD35500.1]
  DSVG11_1514 [SPD35611.1]
  DSVG11_0132 [SPD34259.1]
  DSVG11_1562 [SPD35659.1]
GT3+GT35
  DSVG11_0667 [SPD34782.1]
GT4
  DSVG11_1162 [SPD35266.1]
  DSVG11_0477 [SPD34600.1]
  DSVG11_2464 (fragment) [SPD36506.1]
  DSVG11_1677 [SPD35774.1]
  DSVG11_0094 [SPD34221.1]
  DSVG11_1679 [SPD35776.1]
  DSVG11_0665 [SPD34780.1]
  DSVG11_1438 [SPD35539.1]
  DSVG11_0098 [SPD34225.1]
  DSVG11_0728 (fragment) [SPD34842.1]
GT9
  DSVG11_0927 [SPD35034.1]
  DSVG11_2506 [SPD36545.1]
  DSVG11_3029 [SPD37056.1]
  DSVG11_2036 [SPD36129.1]
GT21
  DSVG11_0096 [SPD34223.1]
GT28
  DSVG11_2683 [SPD36717.1]
GT51
  DSVG11_2788 [SPD36822.1]
  DSVG11_1822 [SPD35918.1]
GT66
  DSVG11_0367 [SPD34492.1]
GT93
  DSVG11_2460 [SPD36502.1]
GT119
  DSVG11_2682 [SPD36716.1]
  DSVG11_1499 [SPD35596.1]
GT121
  DSVG11_0531 [SPD34654.1]
GTnc
  DSVG11_1522 [SPD35619.1]
  DSVG11_0730 [SPD34844.1]
CE4
  DSVG11_1456 [SPD35553.1]
CBM13
  DSVG11_1173 [SPD35277.1]

This is Desulfovibrio sp. G11.